Metabolic network rhea_PROMA of Prochlorococcus marinus (strain SARG / CCMP1375 / SS120): one group of reactions.

- 4-hydroxy-tetrahydrodipicolinate synthase: (2S,4S)-4-hydroxy-2,3,4,5-tetrahydrodipicolinate + H(+) + H2O <=> pyruvate + L-aspartate 4-semialdehyde [generic compartment 1]. Genes: Pro_1813
- argininosuccinate lyase: H(+) + fumarate + L-arginine <=> Argininosuccinic acid [generic compartment 1]. Genes: Pro_0012
- 7-carboxy-7-deazaguanine synthase: H(+) + 6-carboxy-5,6,7,8-tetrahydropterin <=> NH4(+) + 7-carboxy-7-carbaguanine [generic compartment 1]. Genes: Pro_1854
- imidazole glycerol-phosphate synthase: 5-amino-1-(5-phospho-beta-D-ribosyl)imidazole-4-carboxamide + D-erythro-1-(imidazol-4-yl)glycerol 3-phosphate + H(+) + L-glutamate <=> 5-[(5-phospho-1-deoxy-D-ribulos-1-ylimino)methylamino]-1-(5-phospho-beta-D-ribosyl)imidazole-4-carboxamide + L-glutamine [generic compartment 1]. Genes: Pro_1140 or Pro_0426

Group: Lyases: carbon-nitrogen lyases (EC 4.3)
